# RNA processing > RNA 3'-end processing > mRNA polyadenylation > Cleavage and Polyadenylation Specificity Factor (CPSF) complex > component CPSF100/Ydh1

Organism: Panicum hallii
Source: MapMan bin assignment (PLAZA 5.0)

Genes assigned to this bin (1):
- Pahal.2G133300

Identifier: 16.3.1.2.2
Parent bin: RNA processing > RNA 3'-end processing > mRNA polyadenylation > Cleavage and Polyadenylation Specificity Factor (CPSF) complex
